VEZT: predicted functional interactions
Reactome functional interaction network. Organism: Homo sapiens.

VEZT has a predicted functional interaction (classifier score) with CTNNB1 (0.89).